Selenocompound metabolism - Tripterygium wilfordii (thunder duke vine)
KEGG pathway twl00450
Organism: Tripterygium wilfordii (thunder duke vine) (Eukaryotes > Plants > Eudicots > Bittersweet family)
Genes are placed on KEGG's reference pathway by orthology. The organism may not use every step.
Class: Metabolism > Metabolism of other amino acids

Reactions:
* L-Selenocysteine => L-Alanine + Hydrogen selenide. L-Selenocysteine + Reduced acceptor <=> Hydrogen selenide + L-Alanine + Acceptor (R03599, EC 4.4.1.16). Catalysed by cysteine desulfurase / selenocysteine lyase: 119990639.
* Selenate => Adenylyl selenate. ATP + Selenate <=> Diphosphate + Adenylyl selenate (R04929, EC 2.7.7.4). Catalysed by 3'-phosphoadenosine 5'-phosphosulfate synthase: 120000803, 120003519, 120009860, 120014575.
* L-Selenocysteine => L-Selenocystathionine. O-Phosphorylhomoserine + L-Selenocysteine <=> L-Selenocystathionine + Orthophosphate (R04944, EC 2.5.1.48). Catalysed by cystathionine gamma-synthase: 120016145.
* L-Selenocystathionine => Selenohomocysteine. L-Selenocystathionine + H2O <=> Selenohomocysteine + Ammonia + Pyruvate (R04941, EC 4.4.1.13). Catalysed by cysteine-S-conjugate beta-lyase: 119998353, 120012452.
* Selenohomocysteine => L-Selenomethionine. Selenohomocysteine + 5-Methyltetrahydropteroyltri-L-glutamate <=> L-Selenomethionine + Tetrahydropteroyltri-L-glutamate (R09365, EC 2.1.1.14). Catalysed by 5-methyltetrahydropteroyltriglutamate--homocysteine methyltransferase: 119991325, 119991340, 120001794, 120001795, 120012878.
* L-Selenomethionine => Methaneselenol. L-Selenomethionine + H2O <=> Methaneselenol + Ammonia + 2-Oxobutanoate (R04770, EC 4.4.1.11). Catalysed by methionine-gamma-lyase: 119980500.
* L-Selenomethionine <=> Se-Methylselenomethionine. S-Adenosyl-L-methionine + L-Selenomethionine <=> S-Adenosyl-L-homocysteine + Se-Methylselenomethionine (R04772, EC 2.1.1.12). Catalysed by methionine S-methyltransferase: 120003965.
* L-Selenomethionine => Selenomethionyl-tRNA(Met). ATP + L-Selenomethionine + tRNA(Met) <=> AMP + Diphosphate + Selenomethionyl-tRNA(Met) (R04773, EC 6.1.1.10). Catalysed by methionyl-tRNA synthetase: 120004790, 120007842, 120011260.
* L-Selenocysteine => L-Selenocystathionine. O-Succinyl-L-homoserine + L-Selenocysteine <=> L-Selenocystathionine + Succinate (R04946, EC 2.5.1.48). Catalysed by cystathionine gamma-synthase: 120016145.
